Urate degradation in Saccharopolyspora aridisoli

Class: Purine metabolism. Proteins placed by automatic annotation (unreviewed entries).

Sub-pathway: (S)-allantoin from urate
Step 1 of 3: factor independent urate hydroxylase (EC 1.7.3.3). Genes: pucL (E1161_17290, A0A4R4UI22)
  urate + O2 + H2O = 5-hydroxyisourate + H2O2 [RHEA:21368]
